LOC104805674 targets
Tarenaya hassleriana, PlantRegMap

Product: LOB domain-containing protein 6
Method: promoter motif matches that lie in conserved elements or pass the FunTFBS conservation filter

Targets with a functional binding site (FunTFBS) (270):
LOC104798438, LOC104798451, LOC104798459, LOC104798477, LOC104798512, LOC104798555, LOC104798593, LOC104798961, LOC104799301, LOC104799354, LOC104799376, LOC104799548, LOC104799734, LOC104799735, LOC104799870, LOC104800031, LOC104800213, LOC104800230, LOC104800979, LOC104801083, LOC104801085, LOC104801201, LOC104801239, LOC104801245, LOC104801409,
LOC104801539, LOC104801705, LOC104802212, LOC104802269, LOC104802292, LOC104802444, LOC104802488, LOC104802529, LOC104802639, LOC104802670, LOC104802959, LOC104803098, LOC104803159, LOC104803553, LOC104803607, LOC104803996, LOC104804148, LOC104804151, LOC104804234, LOC104804296, LOC104804379, LOC104804430, LOC104804782, LOC104804784, LOC104804811,
LOC104804908, LOC104804950, LOC104805093, LOC104805216, LOC104805368, LOC104805648, LOC104805660, LOC104805903, LOC104806204, LOC104806226, LOC104806296, LOC104806407, LOC104806409, LOC104806431, LOC104806452, LOC104806586, LOC104806600, LOC104806815, LOC104807012, LOC104807157, LOC104807233, LOC104807234, LOC104807245, LOC104807261, LOC104807341,
LOC104807342, LOC104807348, LOC104807386, LOC104807459, LOC104807678, LOC104807700, LOC104807971, LOC104808262, LOC104808395, LOC104808587, LOC104808679, LOC104808685, LOC104809025, LOC104809056, LOC104809346, LOC104809679, LOC104809701, LOC104809738, LOC104809739, LOC104810140, LOC104810222, LOC104810298, LOC104810346, LOC104810820, LOC104810828,
LOC104810829, LOC104811269, LOC104811287, LOC104811540, LOC104811678, LOC104811790, LOC104811850, LOC104812070, LOC104812116, LOC104812269, LOC104812351, LOC104812364, LOC104812366, LOC104812397, LOC104812399, LOC104812416, LOC104812574, LOC104812649, LOC104812711, LOC104812712, LOC104812752, LOC104812753, LOC104812947, LOC104813076, LOC104813208,
LOC104813279, LOC104813392, LOC104813429, LOC104813448, LOC104813491, LOC104813556, LOC104813780, LOC104813812, LOC104813813, LOC104813852, LOC104813883, LOC104813896, LOC104813990, LOC104813991, LOC104814065, LOC104814067, LOC104814172, LOC104814268, LOC104814314, LOC104814352, LOC104814391, LOC104814395, LOC104814397, LOC104814805, LOC104815041,
LOC104815109, LOC104815183, LOC104815344, LOC104815384, LOC104815435, LOC104815514, LOC104815607, LOC104815688, LOC104815868, LOC104815997, LOC104816018, LOC104816038, LOC104816660, LOC104816710, LOC104817071, LOC104817197, LOC104817236, LOC104817237, LOC104817370, LOC104817395, LOC104817444, LOC104817488, LOC104817503, LOC104817606, LOC104817610,
LOC104817853, LOC104817933, LOC104818100, LOC104818173, LOC104818439, LOC104818505, LOC104818950, LOC104819171, LOC104819188, LOC104819266, LOC104819509, LOC104819549, LOC104820013, LOC104820155, LOC104820291, LOC104820324, LOC104820719, LOC104820875, LOC104820877, LOC104820979, LOC104821006, LOC104821246, LOC104821249, LOC104821288, LOC104821315,
LOC104821324, LOC104821536, LOC104821584, LOC104821799, LOC104821822, LOC104821967, LOC104822003, LOC104822078, LOC104822080, LOC104822101, LOC104822102, LOC104822127, LOC104822255, LOC104822291, LOC104822292, LOC104822477, LOC104822514, LOC104822595, LOC104822636, LOC104822637, LOC104822714, LOC104822751, LOC104822843, LOC104822973, LOC104823022,
LOC104823112, LOC104823257, LOC104823486, LOC104823598, LOC104823895, LOC104824123, LOC104824392, LOC104824608, LOC104824709, LOC104824871, LOC104825147, LOC104825196, LOC104825305, LOC104825614, LOC104825896, LOC104826003, LOC104826004, LOC104826015, LOC104826090, LOC104826156, LOC104826204, LOC104826257, LOC104826597, LOC104826604, LOC104826848,
LOC104826902, LOC104826957, LOC104826984, LOC104827077, LOC104827108, LOC104827124, LOC104827282, LOC104827336, LOC104827390, LOC104827412, LOC104827639, TRNAD-GUC, TRNAE-CUC, TRNAG-UCC, TRNAH-GUG, TRNAK-CUU, TRNAP-CGG, TRNAS-CGA, TRNAS-GCU, TRNAT-CGU

Targets with a motif in a conserved element (1154):
LOC104823250, LOC104822079, LOC104822410, LOC104820938, LOC104821203, LOC104805273, LOC104799616, LOC104807330, LOC104804698, LOC104807683, LOC104814139, LOC104805943, LOC104824755, LOC104810870, LOC104800034, LOC104824095, LOC104800549, LOC104826358, LOC104803841, LOC104803080, LOC104822442, LOC104823196, LOC104809758, LOC104820539, LOC104799510,
LOC104812059, LOC104816288, LOC104808878, LOC104814455, LOC104799576, LOC104802119, LOC104816203, LOC104820309, LOC104803260, LOC104822648, LOC104814610, LOC104823893, LOC104808932, LOC104807863, LOC104810155, LOC104801622, LOC104811451, LOC104800558, LOC104822576, LOC104799436, LOC104813998, LOC104800000, LOC104819910, LOC104810951, LOC104818390,
LOC104827347, LOC104813728, LOC104820999, LOC104808428, LOC104816106, LOC104801238, LOC104827059, LOC104800992, LOC104816995, LOC104810589, LOC104819782, LOC104818224, LOC104823854, LOC104821561, LOC104802083, LOC104816770, LOC104817235, LOC104819590, LOC104807807, LOC104811664, LOC104825394, LOC104817433, LOC104819443, LOC104805058, LOC104800364,
LOC104801760, LOC104815198, LOC104819799, LOC104826294, LOC104812356, LOC104816674, LOC104810958, LOC104818370, LOC104800328, LOC104808092, LOC104808522, LOC104813141, LOC104824289, LOC104816378, LOC104803387, LOC104823505, LOC104809395, LOC104803889, LOC104817254, LOC104827698, LOC104825040, LOC104808023, LOC104811280, LOC104822297, LOC104807930,
LOC104815860, LOC104812126, LOC104823621, LOC104819686, LOC104811618, LOC104820926, LOC104819835, LOC104807713, LOC104821854, LOC104825610, LOC104820748, LOC104808828, LOC104813677, LOC104799848, LOC104808724, LOC104820815, LOC104816691, LOC104802806, LOC104799324, LOC104800260, LOC104805579, LOC104824406, LOC104810830, LOC104818703, LOC104802490,
LOC104809859, LOC104819757, LOC104805981, LOC104798560, LOC104825894, LOC104801266, LOC104805942, LOC104812094, LOC104798625, LOC104799782, LOC104803044, LOC104822473, LOC104823222, LOC104809967, LOC104809825, LOC104806095, LOC104827164, LOC104804544, LOC104815510, LOC104821558, LOC104807599, LOC104818662, LOC104809541, LOC104816386, LOC104816324,
LOC104808307, LOC104815072, LOC104812644, LOC104809823, LOC104798416, LOC104806805, LOC104810925, LOC104824827, LOC104799691, LOC104817273, LOC104800214, LOC104808097, LOC104818055, LOC104813272, LOC104827451, LOC104816653, LOC104822120, LOC104811074, LOC104819837, LOC104819620, LOC104802422, LOC104800430, LOC104801754, LOC104807509, LOC104824065,
LOC104820346, LOC104811518, LOC104826295, LOC104814699, LOC104802771, LOC104799328, LOC104813901, LOC104806454, LOC104801138, LOC104803837, LOC104825115, LOC104810811, LOC104820110, LOC104812510, LOC104801209, LOC104812814, LOC104824775, LOC104804582, LOC104805557, LOC104800098, LOC104812006, LOC104817798, LOC104810187, LOC104808203, LOC104809843,
LOC104800914, LOC104814350, LOC104802823, LOC104812740, LOC104805917, LOC104827651, LOC104826589, LOC104816257, LOC104826986, LOC104823764, LOC104813542, LOC104814496, LOC104817239, LOC104815331, LOC104820991, LOC104813028, LOC104805276, LOC104823193, LOC104823404, LOC104808343, LOC104820211, LOC104802464, LOC104814862, TRNAL-CAA, LOC104818376,
LOC104799381, LOC104809653, LOC104799902, LOC104804335, LOC104806404, LOC104807576, LOC104801664, LOC104821001, LOC104823230, TRNAE-UUC, LOC104811925, LOC104802077, LOC104819304, LOC104822175, LOC104807552, LOC104823974, LOC104819361, LOC104804610, LOC104811605, LOC104813067, LOC104804128, LOC104809190, LOC104798522, LOC104814958, LOC104822891,
LOC104827127, LOC104804821, LOC104822233, LOC104816574, LOC104799779, LOC104818369, LOC104825301, LOC104823361, LOC104825529, LOC104807433, LOC104825155, LOC104805355, LOC104822659, LOC104816292, LOC104822893, LOC104807164, LOC104801571, LOC104825067, LOC104804538, LOC104800843, LOC104807274, LOC104820808, LOC104824808, LOC104813089, LOC104826781,
LOC104827684, LOC104817595, LOC104825420, LOC104801254, LOC104811064, LOC104813977, LOC104821313, LOC104827544, LOC104813682, LOC104806447, LOC104826990, LOC104802393, LOC104825967, LOC104807423, LOC104811825, LOC104827288, LOC104803166, LOC104810695, LOC104814518, LOC104819103, LOC104820150, LOC104811692, LOC104803061, LOC104807819, LOC104804457,
LOC104799189, LOC104826590, LOC104802501, LOC104815941, LOC104820978, LOC104799467, LOC104825805, LOC104814785, LOC104805293, LOC104810816, TRNAP-AGG, LOC104801168, LOC104822578, LOC104810169, LOC104818103, LOC104814783, LOC104825429, LOC104820847, LOC104819168, LOC104811613, LOC104813550, LOC104825078, LOC104816181, LOC104818419, LOC104804155,
LOC104805347, LOC104824465, LOC104806062, TRNAS-UGA, LOC104800942, LOC104825471, LOC104805555, LOC104799462, LOC104801673, LOC104804033, LOC104820134, LOC104807397, LOC104820703, LOC104826504, LOC104801019, LOC104819803, LOC104808029, LOC104815033, LOC104825742, LOC104815513, LOC104802995, LOC104809705, LOC104811687, TRNAV-CAC, LOC104801159,
LOC104826918, LOC104824471, LOC104823832, LOC104820190, LOC104798668, LOC104798839, LOC104814374, LOC104813868, LOC104816548, LOC104825342, LOC104814284, LOC104820749, LOC104808147, LOC104801647, LOC104814090, LOC104821310, LOC104823077, LOC104810464, LOC104820270, LOC104813669, LOC104808137, LOC104814837, LOC104808490, LOC104815990, LOC104813996,
LOC104811703, LOC104804594, LOC104817143, LOC104808134, LOC104815257, LOC104821821, LOC104827051, LOC104817007, LOC104816409, LOC104813619, LOC104818683, LOC104812807, LOC104818226, LOC104827223, LOC104814398, LOC104821678, LOC104821035, LOC104818220, LOC104821991, LOC104821663, LOC104813431, LOC104824436, LOC104813332, LOC104809492, LOC104824951,
LOC104802831, LOC104820990, LOC104801623, LOC104816649, TRNAA-AGC, LOC104799465, LOC104820861, LOC104798432, LOC104807064, LOC104798553, LOC104827011, LOC104815126, LOC104814531, LOC104808384, LOC104807544, LOC104810738, LOC104827541, LOC104809061, LOC104810587, LOC104809076, LOC104803935, LOC104800147, LOC104819365, LOC104824948, LOC104825550,
LOC104805974, LOC104803826, LOC104821177, LOC104804156, LOC104827399, LOC104800486, LOC104804433, LOC104804085, LOC104821906, LOC104815572, LOC104809305, LOC104816395, LOC104804820, LOC104821152, TRNAN-GUU, LOC104826955, LOC104818227, LOC104802348, LOC104802132, LOC104805026, LOC104817209, LOC104823972, TRNAF-GAA, LOC104813290, LOC104807235,
LOC104823029, LOC104821175, LOC104825773, LOC104803762, LOC104803368, LOC104811833, LOC104800342, LOC104811654, TRNAV-AAC, LOC104824318, LOC104806788, LOC104816261, LOC104801290, LOC104809581, LOC104807880, LOC104819377, LOC104798572, LOC104799608, LOC104821522, TRNAR-ACG, LOC104823944, LOC104805083, LOC104825037, LOC104811600, LOC104815430,
LOC104816332, LOC104814557, LOC104818422, LOC104807057, LOC104814704, LOC104806877, LOC104821990, LOC104812941, LOC104809418, LOC104809959, LOC104825997, LOC104826895, LOC104811595, LOC104806288, LOC104798856, LOC104815523, LOC104820917, LOC104826452, LOC104820660, LOC104813198, LOC104819439, LOC104809940, LOC104813534, LOC104827476, LOC104820007,
LOC104812816, LOC104823265, LOC104810535, LOC104798467, LOC104820526, LOC104809526, LOC104809004, LOC104810606, LOC104799766, LOC104822640, LOC104807553, LOC104801081, LOC104819858, LOC104814450, LOC104806421, LOC104810329, LOC104808881, TRNAL-UAA, LOC104806101, LOC104808183, LOC104827123, LOC104811181, LOC104812737, LOC104805049, LOC104813432,
LOC104825939, LOC104808802, LOC104810197, LOC104803743, LOC104822124, LOC104801910, LOC104812765, LOC104822827, LOC104813735, LOC104801386, TRNAY-GUA, LOC104811777, LOC104822400, LOC104806806, LOC104823706, LOC104824175, LOC104820189, LOC104808152, LOC104805953, LOC104818147, LOC104825138, LOC104808354, LOC104826013, LOC104816463, LOC104801873,
LOC104810851, LOC104800818, LOC104808226, LOC104813116, LOC104821434, LOC104802347, LOC104826593, LOC104804589, LOC104800913, LOC104798690, LOC104812129, LOC104803848, LOC104811977, LOC104800097, LOC104800589, LOC104813311, LOC104806766, LOC104807850, LOC104805984, LOC104815902, LOC104823219, LOC104807968, LOC104820299, LOC104826390, LOC104801210,
LOC104821333, LOC104823197, LOC104823304, LOC104808117, LOC104811707, LOC104809370, LOC104808357, LOC104801974, LOC104815405, LOC104801157, LOC104817545, LOC104817531, LOC104808465, LOC104817526, LOC104821082, LOC104804388, LOC104798540, LOC104820201, LOC104803610, LOC104808048, LOC104824995, LOC104800908, LOC104826851, LOC104817429, LOC104807696,
LOC104808095, LOC104803872, LOC104804696, LOC104810758, LOC104820901, LOC104814902, LOC104820775, LOC104824532, LOC104808819, TRNAG-CCC, LOC104803897, LOC104806161, LOC104802254, LOC104805951, LOC104806115, LOC104800359, LOC104801385, LOC104819665, LOC104815942, LOC104816326, LOC104800167, LOC104798388, LOC104811867, LOC104823151, LOC104809304,
LOC104812144, LOC104822310, LOC104815959, LOC104803844, LOC104823842, LOC104826426, LOC104809912, LOC104814456, LOC104799322, LOC104805082, LOC104799828, LOC104811267, LOC104810557, LOC104827226, LOC104822493, LOC104811087, LOC104807711, LOC104815458, LOC104815457, LOC104801213, LOC104818243, LOC104805122, LOC104803975, LOC104814755, LOC104824486,
LOC104813701, LOC104821744, LOC104821343, LOC104826061, LOC104807337, LOC104807300, LOC104810571, LOC104810524, LOC104800550, LOC104820862, LOC104819440, LOC104817063, LOC104812449, LOC104802696, LOC104819346, LOC104816380, LOC104818354, LOC104815605, LOC104808296, LOC104820965, LOC104818445, LOC104802456, LOC104802251, LOC104813703, LOC104812396,
LOC104814744, LOC104815431, LOC104812691, LOC104826459, LOC104814394, LOC104824600, LOC104809909, LOC104801178, LOC104799424, LOC104820746, LOC104799380, LOC104817188, LOC104827741, LOC104810742, LOC104804998, LOC104801674, LOC104822767, LOC104799737, LOC104827545, LOC104801059, LOC104798373, LOC104813945, LOC104823221, LOC104822313, LOC104808728,
LOC104800503, LOC104818460, LOC104802761, LOC104799191, LOC104823468, LOC104813410, TRNAW-CCA, LOC104816803, LOC104801458, LOC104807940, LOC104809318, LOC104803064, LOC104798675, LOC104807547, LOC104803330, LOC104816666, LOC104827689, LOC104811047, LOC104823905, LOC104816605, LOC104806946, LOC104819243, LOC104822005, LOC104800526, LOC104821777,
LOC104822614, LOC104821635, LOC104801337, LOC104825729, LOC104827394, LOC104799159, LOC104807501, LOC104807519, LOC104802927, LOC104826209, LOC104801212, LOC104827018, LOC104800128, LOC104807485, LOC104824159, LOC104825659, LOC104814475, LOC104816192, LOC104823904, LOC104818339, LOC104811644, LOC104804533, LOC104820391, LOC104823611, LOC104801284,
LOC104804875, LOC104824707, LOC104801718, LOC104820028, LOC104826752, LOC104827262, LOC104820012, LOC104822564, LOC104799272, LOC104801748, LOC104813444, LOC104811627, LOC104815251, LOC104816551, LOC104810529, LOC104821598, LOC104824545, LOC104819519, LOC104827618, LOC104816036, LOC104820665, LOC104815580, LOC104819875, LOC104815948, LOC104803026,
LOC104827432, TRNAI-AAU, LOC104810508, LOC104818801, LOC104825958, LOC104826876, LOC104808560, LOC104814390, LOC104810692, LOC104817781, LOC104803200, LOC104816315, LOC104824234, LOC104810322, LOC104803623, LOC104803103, LOC104801954, LOC104803216, LOC104826293, LOC104822411, LOC104818640, LOC104815062, LOC104824886, TRNAV-UAC, LOC104802330,
LOC104811620, LOC104821727, LOC104804050, LOC104803504, LOC104825961, LOC104808373, TRNAC-GCA, LOC104820161, LOC104802307, LOC104826245, LOC104826688, LOC104810181, LOC104798387, LOC104813696, LOC104816623, LOC104822432, LOC104820512, LOC104813438, LOC104802709, LOC104818815, LOC104819524, LOC104803631, LOC104818879, LOC104815981, LOC104826038,
LOC104809669, LOC104801967, LOC104810572, LOC104808815, LOC104821680, LOC104822366, LOC104803075, LOC104801723, LOC104816673, LOC104821416, LOC104811532, LOC104824757, LOC104827121, LOC104816619, LOC104819574, LOC104809821, LOC104826298, LOC104816385, LOC104814059, LOC104814494, LOC104809357, LOC104812365, LOC104803965, LOC104820269, LOC104819903,
LOC104823306, LOC104801892, LOC104826226, LOC104812038, LOC104812225, LOC104812830, LOC104820298, LOC104809493, LOC104820601, LOC104804435, LOC104826450, LOC104817927, LOC104818797, LOC104809571, LOC104812907, LOC104806669, LOC104820951, LOC104824965, LOC104826751, LOC104824606, LOC104804140, LOC104819874, LOC104804180, LOC104821911, LOC104810134,
LOC104803140, LOC104798400, LOC104809433, LOC104808362, LOC104810775, LOC104801800, LOC104822781, LOC104801195, LOC104807241, LOC104826729, LOC104824599, LOC104821148, LOC104813851, LOC104827422, LOC104825382, LOC104809072, LOC104805045, LOC104821660, LOC104807820, LOC104821994, LOC104827036, LOC104826096, LOC104825515, LOC104813426, LOC104810926,
LOC104805698, LOC104810810, LOC104803571, LOC104804817, LOC104813493, LOC104814509, LOC104817630, LOC104799787, LOC104818632, LOC104817481, LOC104805952, LOC104802866, LOC104806697, LOC104811792, LOC104813017, LOC104823447, LOC104802916, LOC104809285, LOC104800446, LOC104802153, LOC104800185, LOC104826907, LOC104825624, LOC104800987, LOC104824375,
LOC104819801, LOC104800768, LOC104813512, LOC104825579, LOC104818453, LOC104821933, LOC104807416, LOC104824508, LOC104802595, LOC104827401, LOC104801766, LOC104823215, LOC104817263, LOC104811082, LOC104827285, LOC104819362, LOC104803509, LOC104804819, LOC104813283, LOC104811866, LOC104799393, LOC104820844, LOC104812393, LOC104814295, LOC104820297,
LOC104821383, LOC104813772, LOC104814167, LOC104815437, LOC104813969, LOC104820954, LOC104806732, LOC104818455, LOC104814204, LOC104826923, LOC104807031, LOC104825915, LOC104823182, LOC104800427, LOC104826592, LOC104815696, LOC104809944, LOC104818436, LOC104807845, LOC104824561, LOC104824401, LOC104808350, LOC104799697, LOC104818437, LOC104820845,
LOC104811207, LOC104824874, LOC104803809, LOC104822728, LOC104809173, LOC104801450, LOC104823831, LOC104799736, LOC104808210, LOC104820918, LOC104806751, LOC104802962, LOC104818652, LOC104801005, LOC104803863, LOC104801575, LOC104814913, LOC104825957, LOC104815321, LOC104804545, LOC104821134, LOC104815768, LOC104826227, LOC104815872, LOC104817449,
LOC104821615, LOC104810955, LOC104820496, LOC104804218, LOC104815960, LOC104811804, LOC104817195, LOC104811580, LOC104820581, LOC104808209, LOC104820015, LOC104816541, LOC104813121, LOC104813263, LOC104823073, LOC104815796, LOC104808929, LOC104823610, LOC104824968, LOC104803708, LOC104807365, LOC104818700, TRNAM-CAU, LOC104811708, LOC104822523,
LOC104819582, LOC104814138, LOC104818678, LOC104801318, LOC104800996, LOC104806710, LOC104824273, LOC104821131, LOC104815410, LOC104827016, LOC104798887, LOC104809661, LOC104800311, LOC104817462, LOC104810861, LOC104809791, LOC104817316, LOC104814129, LOC104801100, LOC104818196, LOC104827599, LOC104822804, LOC104822298, LOC104798960, LOC104827465,
LOC104817108, LOC104798974, LOC104823435, LOC104802684, LOC104803678, LOC104826309, LOC104826981, LOC104814595, LOC104804650, LOC104822899, LOC104801062, LOC104804081, LOC104825930, LOC104826728, LOC104810142, LOC104808192, LOC104812616, LOC104817435, LOC104822725, LOC104821111, LOC104813385, LOC104825042, LOC104804936, LOC104806801, LOC104807591,
LOC104801977, LOC104812141, LOC104804713, LOC104821362, LOC104819155, LOC104813910, LOC104804352, LOC104806577, LOC104799847, LOC104822074, LOC104806032, LOC104804365, LOC104816122, LOC104806662, LOC104811320, LOC104801732, LOC104799814, LOC104802091, LOC104826989, LOC104817727, LOC104813679, LOC104811434, LOC104798611, LOC104802967, LOC104823242,
LOC104812640, LOC104805050, LOC104811875, LOC104820652, LOC104800441, LOC104809977, LOC104800356, LOC104811642, LOC104811851, LOC104801244, TRNAI-UAU, LOC104813788, LOC104816387, LOC104825662, LOC104799162, LOC104814247, LOC104799313, LOC104819712, LOC104813826, LOC104820399, LOC104798558, LOC104825966, LOC104818851, LOC104813036, LOC104824230,
LOC104812233, LOC104819064, LOC104820878, LOC104801390, LOC104808722, LOC104812200, LOC104827105, LOC104803072, LOC104816077, LOC104814709, LOC104807686, LOC104827630, LOC104810436, LOC104821520, LOC104825060, LOC104806999, LOC104819804, LOC104824738, LOC104817430, LOC104822261, LOC104801339, LOC104809412, LOC104809871, LOC104799167, LOC104802607,
LOC104820817, LOC104810973, LOC104803239, LOC104808691
